# RrC4929_p1 targets

Organism: Raphanus raphanistrum
Source: PlantRegMap
Method: promoter scan with the factor's binding motif, no further support

Genes with the motif in their promoter (902):
RrC155_p2, RrC2233_p1, RrC14638_p1, RrC4786_p2, RrC25219_p1, RrC1243_p4, RrC1472_p2, RrC6872_p1, RrC3763_p2, RrC9710_p2, RrC6485_p2, RrC2993_p2, RrC656_p1, RrC5471_p1, RrC4253_p4, RrC14_p8, RrC10497_p2, RrC1212_p2, RrC13308_p1, RrC776_p2, RrC4700_p2, RrC10937_p1, RrC3245_p2, RrC3549_p2, RrC346_p3,
RrC2961_p2, RrC14021_p1, RrC2364_p1, RrC3680_p1, RrC16587_p1, RrC2471_p5, RrC2449_p2, RrC5716_p2, RrC14081_p1, RrC1198_p4, RrC645_p6, RrC7292_p1, RrC436_p7, RrC5262_p2, RrC1841_p1, RrC6816_p2, RrC8224_p1, RrC5473_p3, RrC196_p1, RrC1298_p3, RrC9_p14, RrC449_p3, RrC617_p3, RrC2308_p1, RrC4789_p1,
RrC1690_p4, RrC231_p10, RrC867_p9, RrC1167_p6, RrC11413_p1, RrC4124_p2, RrC992_p6, RrC10142_p1, RrC12367_p1, RrC4223_p2, RrC23296_p1, RrC455_p8, RrC1249_p3, RrC1023_p5, RrC61_p6, RrC413_p9, RrC5798_p1, RrC6820_p3, RrC9314_p2, RrC3667_p1, RrC9987_p1, RrC16738_p1, RrC9045_p1, RrC7487_p3, RrC1221_p2,
RrC558_p4, RrC1733_p1, RrC199_p9, RrC21279_p1, RrC140_p2, RrC29815_p1, RrC5112_p1, RrC4344_p2, RrC16_p12, RrC21587_p1, RrC9107_p1, RrC6068_p2, RrC37_p9, RrC395_p3, RrC32_p15, RrC1084_p3, RrC1107_p2, RrC5491_p1, RrC2972_p4, RrC7688_p1, RrC1225_p8, RrC16258_p1, RrC4750_p2, RrC4_p11, RrC3058_p6,
RrC5178_p4, RrC3344_p1, RrC1089_p4, RrC7577_p4, RrC21131_p1, RrC1520_p4, RrC4_p20, RrC296_p1, RrC17177_p1, RrC5484_p1, RrC371_p7, RrC20015_p1, RrC10244_p1, RrC6933_p3, RrC525_p4, RrC4272_p2, RrC13484_p1, RrC3242_p2, RrC5866_p2, RrC4_p6, RrC240_p10, RrC3939_p1, RrC22231_p1, RrC1191_p2, RrC11363_p1,
RrC22675_p2, RrC2332_p1, RrC22568_p1, RrC25447_p1, RrC319_p3, RrC4901_p1, RrC4143_p1, RrC10936_p1, RrC12402_p1, RrC4789_p2, RrC378_p5, RrC2587_p2, RrC4283_p4, RrC1008_p5, RrC1519_p6, RrC4014_p1, RrC382_p7, RrC3051_p1, RrC1501_p2, RrC370_p2, RrC9625_p1, RrC5380_p2, RrC472_p3, RrC2626_p3, RrC10096_p3,
RrC7673_p3, RrC3219_p1, RrC14434_p1, RrC1023_p4, RrC9_p7, RrC10728_p1, RrC22994_p1, RrC5558_p3, RrC2773_p4, RrC819_p2, RrC394_p1, RrC14617_p1, RrC5550_p3, RrC1393_p4, RrC4606_p2, RrC256_p2, RrC258_p2, RrC735_p6, RrC16924_p1, RrC3415_p1, RrC5212_p1, RrC912_p3, RrC4576_p1, RrC10212_p1, RrC4447_p1,
RrC11683_p1, RrC7181_p1, RrC1777_p2, RrC14465_p1, RrC6211_p1, RrC2780_p4, RrC5385_p1, RrC17833_p2, RrC6026_p1, RrC401_p5, RrC12527_p1, RrC3538_p2, RrC10142_p2, RrC3586_p3, RrC3255_p4, RrC7396_p3, RrC54_p10, RrC10654_p2, RrC4253_p2, RrC60054_p1, RrC572_p2, RrC1874_p3, RrC5945_p3, RrC2544_p1, RrC23401_p1,
RrC29_p10, RrC4140_p3, RrC2076_p1, RrC638_p2, RrC14273_p1, RrC6785_p1, RrC10881_p1, RrC31222_p1, RrC38182_p1, RrC7450_p1, RrC9716_p1, RrC5897_p1, RrC10834_p1, RrC30427_p1, RrC3225_p2, RrC10922_p1, RrC102_p1, RrC1701_p2, RrC12141_p2, RrC7686_p2, RrC2066_p3, RrC42105_p1, RrC1318_p3, RrC2673_p2, RrC3561_p2,
RrC10989_p1, RrC845_p1, RrC51078_p1, RrC9384_p2, RrC7100_p1, RrC22305_p1, RrC359_p8, RrC33_p5, RrC1515_p3, RrC21540_p2, RrC12232_p1, RrC15818_p1, RrC1705_p3, RrC5206_p1, RrC15111_p2, RrC14459_p1, RrC1277_p1, RrC3067_p1, RrC15014_p1, RrC11155_p1, RrC1512_p3, RrC6778_p2, RrC1112_p4, RrC2823_p4, RrC5382_p4,
RrC27727_p1, RrC6938_p2, RrC6606_p2, RrC1433_p6, RrC1815_p3, RrC345_p11, RrC17191_p1, RrC3438_p4, RrC32_p16, RrC6260_p3, RrC4499_p2, RrC6942_p1, RrC11039_p2, RrC2465_p2, RrC6403_p2, RrC6926_p2, RrC651_p4, RrC28212_p1, RrC6286_p3, RrC9156_p2, RrC22192_p1, RrC10943_p1, RrC1250_p1, RrC640_p5, RrC5550_p2,
RrC197_p1, RrC24029_p1, RrC1396_p1, RrC4129_p2, RrC3896_p2, RrC6816_p1, RrC3123_p2, RrC805_p5, RrC13412_p1, RrC4218_p1, RrC4967_p3, RrC7052_p1, RrC548_p3, RrC11795_p1, RrC7631_p1, RrC13509_p3, RrC1449_p1, RrC2907_p2, RrC5679_p1, RrC413_p3, RrC1957_p3, RrC25081_p1, RrC373_p4, RrC22847_p1, RrC7228_p2,
RrC19535_p1, RrC2261_p1, RrC764_p5, RrC7881_p1, RrC3826_p4, RrC1293_p2, RrC252_p5, RrC541_p6, RrC710_p1, RrC741_p3, RrC16769_p1, RrC7326_p1, RrC8524_p2, RrC4868_p1, RrC1011_p7, RrC3586_p5, RrC8808_p1, RrC10014_p1, RrC1138_p5, RrC1082_p2, RrC4262_p1, RrC442_p6, RrC2929_p5, RrC5817_p1, RrC98_p7,
RrC277_p5, RrC12315_p1, RrC2729_p4, RrC4648_p3, RrC2691_p3, RrC22627_p1, RrC248_p1, RrC8124_p2, RrC5831_p1, RrC7948_p2, RrC262_p5, RrC1436_p5, RrC1968_p5, RrC922_p3, RrC5412_p3, RrC1976_p2, RrC620_p2, RrC2239_p2, RrC1311_p3, RrC1146_p1, RrC10882_p3, RrC3673_p2, RrC538_p2, RrC3214_p4, RrC10987_p1,
RrC4995_p2, RrC5200_p2, RrC16767_p1, RrC3886_p4, RrC873_p6, RrC166_p7, RrC2634_p5, RrC1096_p4, RrC6318_p3, RrC588_p3, RrC1143_p4, RrC5552_p2, RrC693_p4, RrC5185_p1, RrC74_p2, RrC20409_p1, RrC2476_p1, RrC3482_p1, RrC5634_p3, RrC10059_p3, RrC119_p5, RrC2172_p3, RrC8297_p1, RrC46825_p1, RrC4686_p1,
RrC16967_p1, RrC3943_p2, RrC6526_p1, RrC25326_p2, RrC120_p7, RrC1328_p4, RrC867_p2, RrC26366_p1, RrC5643_p1, RrC1353_p1, RrC8386_p2, RrC6074_p4, RrC106_p10, RrC3760_p3, RrC18355_p2, RrC5791_p3, RrC64_p10, RrC4561_p2, RrC4706_p4, RrC2544_p3, RrC4126_p2, RrC18_p10, RrC2034_p2, RrC10019_p1, RrC2624_p1,
RrC18583_p1, RrC8024_p2, RrC42288_p1, RrC5047_p2, RrC6817_p2, RrC9861_p1, RrC9537_p1, RrC1089_p3, RrC27687_p1, RrC15470_p1, RrC18_p11, RrC300_p4, RrC6366_p1, RrC4032_p1, RrC22803_p1, RrC2354_p1, RrC14238_p1, RrC6430_p2, RrC5323_p3, RrC1270_p4, RrC32097_p1, RrC2002_p4, RrC3860_p1, RrC10637_p1, RrC28_p2,
RrC20702_p1, RrC80_p13, RrC4379_p4, RrC1319_p2, RrC7384_p1, RrC2634_p3, RrC4158_p2, RrC6098_p2, RrC4702_p1, RrC7816_p1, RrC1056_p5, RrC17762_p1, RrC6819_p2, RrC2637_p2, RrC2521_p1, RrC9864_p2, RrC18654_p1, RrC94_p5, RrC420_p4, RrC3695_p3, RrC959_p8, RrC3280_p2, RrC682_p1, RrC18375_p1, RrC6379_p2,
RrC23_p16, RrC268_p6, RrC1788_p3, RrC14168_p2, RrC2397_p5, RrC7128_p1, RrC3707_p2, RrC285_p3, RrC10279_p1, RrC14_p14, RrC4536_p2, RrC1924_p1, RrC365_p13, RrC877_p8, RrC1377_p5, RrC513_p4, RrC3975_p1, RrC4790_p2, RrC797_p1, RrC21553_p1, RrC360_p1, RrC5_p8, RrC18404_p1, RrC355_p2, RrC6638_p2,
RrC11456_p1, RrC2856_p5, RrC838_p2, RrC1117_p3, RrC127_p1, RrC15796_p1, RrC574_p4, RrC6280_p1, RrC4379_p3, RrC10736_p1, RrC420_p5, RrC3886_p1, RrC15039_p1, RrC11231_p1, RrC18161_p1, RrC53526_p1, RrC7567_p2, RrC9267_p2, RrC3888_p4, RrC592_p2, RrC2292_p5, RrC11577_p1, RrC26095_p1, RrC1553_p6, RrC2724_p2,
RrC48_p16, RrC291_p7, RrC3470_p1, RrC3920_p4, RrC8182_p2, RrC4936_p2, RrC1746_p4, RrC1130_p3, RrC17325_p1, RrC5275_p2, RrC7673_p2, RrC5757_p1, RrC640_p4, RrC28_p3, RrC12579_p1, RrC9529_p3, RrC2209_p4, RrC11899_p1, RrC1784_p2, RrC18931_p2, RrC14909_p1, RrC21565_p1, RrC7750_p2, RrC321_p3, RrC1198_p3,
RrC511_p4, RrC5341_p3, RrC2759_p1, RrC23610_p1, RrC6052_p1, RrC1293_p4, RrC18219_p1, RrC5843_p3, RrC394_p8, RrC11141_p2, RrC6352_p1, RrC13746_p1, RrC22160_p1, RrC4231_p1, RrC5925_p4, RrC2498_p2, RrC1859_p4, RrC2610_p1, RrC8979_p2, RrC3701_p1, RrC165_p8, RrC1727_p1, RrC4925_p2, RrC261_p1, RrC3152_p2,
RrC4382_p3, RrC748_p4, RrC20517_p1, RrC2209_p1, RrC2799_p4, RrC12742_p1, RrC6325_p2, RrC25524_p1, RrC4827_p1, RrC178_p6, RrC1943_p1, RrC19903_p1, RrC1956_p1, RrC2090_p4, RrC810_p2, RrC2119_p2, RrC11490_p1, RrC982_p5, RrC1496_p1, RrC1772_p5, RrC7510_p2, RrC12223_p1, RrC4965_p2, RrC20157_p1, RrC1981_p5,
RrC3245_p3, RrC6966_p2, RrC2532_p4, RrC17776_p1, RrC2826_p1, RrC4447_p5, RrC1913_p3, RrC1658_p1, RrC2727_p2, RrC7905_p1, RrC1935_p4, RrC9608_p1, RrC304_p4, RrC11089_p1, RrC3191_p3, RrC573_p2, RrC11751_p1, RrC1063_p2, RrC16091_p2, RrC8309_p2, RrC5212_p2, RrC2847_p1, RrC14668_p1, RrC1758_p2, RrC1020_p2,
RrC1695_p1, RrC14313_p1, RrC1119_p1, RrC563_p4, RrC8160_p1, RrC1272_p4, RrC19427_p1, RrC10657_p1, RrC2700_p1, RrC6894_p1, RrC21224_p1, RrC4695_p1, RrC1332_p3, RrC828_p6, RrC402_p3, RrC2717_p1, RrC30195_p1, RrC4044_p2, RrC19971_p1, RrC7000_p1, RrC1403_p1, RrC46542_p1, RrC518_p4, RrC20161_p1, RrC18331_p1,
RrC6652_p2, RrC14152_p1, RrC4998_p3, RrC3882_p3, RrC7931_p1, RrC206_p11, RrC3372_p1, RrC11131_p1, RrC15232_p1, RrC11216_p2, RrC974_p4, RrC2445_p6, RrC1552_p5, RrC169_p9, RrC21465_p1, RrC1470_p1, RrC1260_p4, RrC4572_p2, RrC568_p8, RrC397_p9, RrC4467_p2, RrC85_p8, RrC7831_p1, RrC2194_p2, RrC6786_p2,
RrC4547_p1, RrC2321_p3, RrC2471_p6, RrC8046_p1, RrC10538_p1, RrC472_p4, RrC2267_p3, RrC6423_p2, RrC13154_p2, RrC1200_p4, RrC2366_p3, RrC4119_p2, RrC7198_p1, RrC206_p6, RrC928_p1, RrC281_p6, RrC11024_p2, RrC15402_p2, RrC1227_p4, RrC93_p10, RrC1090_p1, RrC7500_p2, RrC742_p4, RrC3535_p1, RrC693_p3,
RrC8923_p2, RrC540_p2, RrC1588_p6, RrC10074_p1, RrC2306_p2, RrC610_p2, RrC1025_p5, RrC3514_p1, RrC3411_p1, RrC44414_p1, RrC397_p10, RrC6587_p1, RrC899_p4, RrC16192_p1, RrC823_p11, RrC7037_p2, RrC7400_p1, RrC3286_p2, RrC529_p8, RrC20065_p1, RrC14130_p1, RrC15123_p1, RrC331_p3, RrC3693_p2, RrC2724_p1,
RrC22186_p1, RrC16929_p2, RrC6470_p1, RrC16180_p1, RrC24405_p1, RrC21148_p1, RrC2094_p2, RrC1200_p3, RrC718_p2, RrC1464_p4, RrC8656_p3, RrC15084_p1, RrC7036_p1, RrC7217_p2, RrC7611_p1, RrC8158_p1, RrC2773_p3, RrC1350_p4, RrC3944_p2, RrC8378_p1, RrC8950_p1, RrC6457_p1, RrC912_p4, RrC1133_p2, RrC3018_p1,
RrC7782_p1, RrC19079_p1, RrC6070_p1, RrC82_p13, RrC10829_p1, RrC41_p1, RrC4334_p3, RrC1183_p3, RrC225_p4, RrC11430_p1, RrC11223_p1, RrC13388_p1, RrC1630_p2, RrC18429_p1, RrC1783_p3, RrC824_p4, RrC3703_p3, RrC5065_p2, RrC4953_p2, RrC348_p4, RrC2972_p5, RrC5584_p2, RrC16375_p1, RrC4447_p4, RrC2158_p3,
RrC1067_p10, RrC3500_p3, RrC162_p8, RrC11632_p2, RrC13608_p1, RrC5544_p2, RrC3110_p1, RrC5532_p1, RrC382_p6, RrC10746_p3, RrC4538_p3, RrC2186_p3, RrC7425_p3, RrC5358_p2, RrC38771_p1, RrC1001_p1, RrC13543_p2, RrC2657_p1, RrC2157_p2, RrC2674_p5, RrC737_p9, RrC2759_p2, RrC9152_p2, RrC8478_p2, RrC13907_p2,
RrC2193_p3, RrC3_p2, RrC6141_p1, RrC620_p5, RrC5839_p4, RrC4676_p1, RrC3728_p3, RrC4295_p3, RrC26483_p1, RrC94_p9, RrC102_p12, RrC6799_p1, RrC2393_p5, RrC4528_p2, RrC4479_p2, RrC434_p5, RrC1526_p3, RrC6561_p1, RrC4752_p1, RrC10755_p1, RrC845_p2, RrC1796_p2, RrC109_p6, RrC1015_p3, RrC173_p10,
RrC4723_p2, RrC1146_p2, RrC37_p10, RrC5087_p1, RrC1436_p3, RrC1874_p2, RrC278_p2, RrC18382_p1, RrC2461_p3, RrC22983_p1, RrC2325_p2, RrC6808_p1, RrC7818_p1, RrC19499_p1, RrC17599_p1, RrC4634_p1, RrC3395_p1, RrC19481_p1, RrC2799_p3, RrC6025_p1, RrC90_p6, RrC7460_p2, RrC992_p2, RrC6128_p2, RrC7647_p1,
RrC10354_p1, RrC83_p4, RrC13990_p1, RrC11419_p1, RrC718_p3, RrC6314_p2, RrC4319_p2, RrC3407_p2, RrC4724_p4, RrC7533_p2, RrC429_p3, RrC429_p7, RrC7465_p2, RrC43_p11, RrC134_p2, RrC15977_p1, RrC13566_p1, RrC1071_p4, RrC6166_p1, RrC17831_p1, RrC2540_p1, RrC872_p4, RrC7459_p1, RrC25182_p1, RrC567_p3,
RrC5120_p3, RrC292_p7, RrC12789_p1, RrC2853_p1, RrC9550_p1, RrC6130_p2, RrC25298_p1, RrC3245_p4, RrC4799_p3, RrC1258_p2, RrC12580_p1, RrC1141_p2, RrC4002_p1, RrC12402_p2, RrC98_p6, RrC15128_p1, RrC2200_p3, RrC2044_p2, RrC13234_p2, RrC291_p6, RrC17432_p1, RrC452_p5, RrC1078_p7, RrC2573_p2, RrC18250_p1,
RrC5771_p1, RrC85_p9, RrC1317_p1, RrC11668_p2, RrC8501_p1, RrC5_p7, RrC121_p11, RrC1473_p5, RrC20_p8, RrC34082_p1, RrC6292_p1, RrC741_p4, RrC2018_p4, RrC2884_p4, RrC1067_p8, RrC7571_p2, RrC6068_p1, RrC226_p9, RrC47021_p1, RrC14_p7, RrC11023_p2, RrC867_p6, RrC4244_p2, RrC5505_p1, RrC1484_p1,
RrC944_p8, RrC3760_p2
